Sulfur metabolism - Clavibacter sepedonicus
KEGG pathway cms00920
Organism: Clavibacter sepedonicus (Prokaryotes > Bacteria > Actinomycetota > Clavibacter)
Genes are placed on KEGG's reference pathway by orthology. The organism may not use every step.
Class: Metabolism > Energy metabolism

Cysteine biosynthesis, serine => cysteine (module M00021, complete in this genome)
Step 1: L-Serine => O-Acetyl-L-serine. L-Serine + Acetyl-CoA <=> O-Acetyl-L-serine + CoA (R00586, EC 2.3.1.30). Catalysed by serine O-acetyltransferase: cysE (CMS0513).
Step 2: O-Acetyl-L-serine + Hydrogen sulfide => L-Cysteine. O-Acetyl-L-serine + Hydrogen sulfide <=> L-Cysteine + Acetate (R00897, EC 2.5.1.47). Catalysed by cysteine synthase: CMS0512.

Further reactions
  O-Succinyl-L-homoserine + Hydrogen sulfide => Succinate + L-Homocysteine. O-Succinyl-L-homoserine + Hydrogen sulfide <=> L-Homocysteine + Succinate (R01288, EC 2.5.1.48). Catalysed by cystathionine gamma-synthase: CMS0128.
  Thiosulfate => Sulfite. Thiosulfate + Cyanide ion <=> Sulfite + Thiocyanate (R01931, EC 2.8.1.1). Catalysed by thiosulfate/3-mercaptopyruvate sulfurtransferase: thtR (CMS1651), CMS2367.
  L-Homoserine => O-Succinyl-L-homoserine. Succinyl-CoA + L-Homoserine <=> CoA + O-Succinyl-L-homoserine (R01777, EC 2.3.1.46). Catalysed by homoserine O-acetyltransferase/O-succinyltransferase: metX (CMS2058).
  Dimethyl sulfone => Methanesulfonic acid. Dimethyl sulfone + 2 Reduced FMN + 2 Oxygen <=> Methanesulfonic acid + Formaldehyde + 2 FMN + 2 H2O (R10203, EC 1.14.14.35). Catalysed by dimethylsulfone monooxygenase: CMS1500.

Other genes on the map
  CMS2037: sulfonate transport system substrate-binding protein [K15553]
  CMS2036: sulfonate transport system permease protein [K15554]
  CMS2038: putative ATP-binding ABC transport protein [K15555; EC 7.6.2.14]

Modules complete in this genome
  Cysteine biosynthesis, serine => cysteine (M00021)
